Organism: Perca flavescens. Proteins placed by automatic annotation (unreviewed entries).

Sub-pathway: glutathione from L-cysteine and L-glutamate
Step 1 of 2: glutamate--cysteine ligase (EC 6.3.2.2). Genes: EPR50_G00177650 (A0A484CGV4)
  L-cysteine + L-glutamate + ATP = gamma-L-glutamyl-L-cysteine + ADP + phosphate + H(+) [RHEA:13285]
Step 2 of 2: glutathione synthase (EC 6.3.2.3). Genes: EPR50_G00080430 (A0A484D7A0)
  gamma-L-glutamyl-L-cysteine + glycine + ATP = glutathione + ADP + phosphate + H(+) [RHEA:13557]
  gamma-L-glutamyl-(2S)-2-aminobutanoate + glycine + ATP = ophthalmate + ADP + phosphate + H(+) [RHEA:72075]

Not placed at a step:
Other members. Genes: EPR50_G00098570 (A0A484D0X1)

Pathway: glutathione biosynthesis (sulfur metabolism) in Perca flavescens.
